A KEGG organism pathway
Organism: Sulfitobacter sp. SK012 (Prokaryotes > Bacteria > Alphaproteobacteria > Sulfitobacter)
Derived from the reference map by orthology, which does not show that the pathway is active here.

## Genes
recJ (C1J03_07795): single-stranded-DNA-specific exonuclease RecJ [K07462; EC 3.1.-.-]
C1J03_12940: single-stranded DNA-binding protein [K03111]
C1J03_00015: DNA replication/repair protein RecF [K03629]
C1J03_02860: DNA repair protein RecO [K03584]
C1J03_02400: recombination protein RecR [K06187]
recA (C1J03_11650): recombinase RecA [K03553]
C1J03_01590: DNA polymerase I [K02335; EC 2.7.7.7]
C1J03_06375: Holliday junction branch migration protein RuvA [K03550]
C1J03_06380: Holliday junction branch migration DNA helicase RuvB [K03551; EC 5.6.2.4]
C1J03_06370: crossover junction endodeoxyribonuclease RuvC [K01159; EC 3.1.21.10]
C1J03_12815: ATP-dependent DNA helicase RecG [K03655; EC 5.6.2.4]
C1J03_18455: DNA polymerase III subunit alpha [K02337; EC 2.7.7.7]
C1J03_00010: DNA polymerase III subunit beta [K02338; EC 2.7.7.7]
C1J03_02410: DNA polymerase III subunit gamma/tau [K02343; EC 2.7.7.7]
C1J03_01895: DNA polymerase III subunit delta [K02340; EC 2.7.7.7]
C1J03_11870: DNA polymerase III subunit delta' [K02341; EC 2.7.7.7]
C1J03_05390: hypothetical protein [K02342; EC 2.7.7.7]
C1J03_00365: DNA polymerase III subunit epsilon [K02342; EC 2.7.7.7]
C1J03_09585: DNA polymerase III subunit chi [K02339; EC 2.7.7.7]
C1J03_06340: primosomal protein N' [K04066; EC 5.6.2.4]

The pathway described above: Homologous recombination - Sulfitobacter sp. SK012
KEGG pathway sulz03440
Class: Genetic Information Processing > Replication and repair

Homologous recombination (HR) is essential for the accurate repair of DNA double-strand breaks (DSBs), potentially lethal lesions. HR takes place in the late S-G2 phase of the cell cycle and involves the generation of a single-stranded region of DNA, followed by strand invasion, formation of a Holliday junction, DNA synthesis using the intact strand as a template, branch migration and resolution. It is investigated that RecA/Rad51 family proteins play a central role. The breast cancer susceptibility protein Brca2 and the RecQ helicase BLM (Bloom syndrome mutated) are tumor suppressors that maintain genome integrity, at least in part, through HR.
